Vitamins and Cofactor Biosynthesis in Frankia alni ACN14a ACN14A
Subsystem of EMBL GEMs Frankia alni ACN14a ACN14A, a genome-scale metabolic model of Frankia alni ACN14a ACN14A. It holds 11 reactions and 10 genes.
The model file names no subsystems; reactions are grouped by the subsystem or pathway that their identifiers have in BiGG, VMH, KEGG or MetaCyc, so a group may be only a fragment of its pathway.

1. Acyl Carrier Protein Synthase, EC 3.6.1.-
   CoA + H2O => 2 H+ + Pantetheine 4'-phosphate + Adenosine 3',5'-bisphosphate  (cytosol)
   Genes: WP_011607599.1

2. Futalosine synthase
   Chorismate + H+ + IMP + Phosphoenolpyruvate => CO2 + 2 Phosphate + Pyruvate + Futalosine  (cytosol)
   Genes: WP_011602240.1

3. Futalosine hydrolase, EC 3.2.2.26
   H2O + Futalosine => Hypoxanthine + De-hypoxanthine futalosine  (cytosol)
   Genes: WP_041941148.1

4. Dehypoxanthinylfutalosine cyclase
   2 S-Adenosyl-L-methionine + 2 Flavodoxin reduced + De-hypoxanthine futalosine => 2 5'-Deoxyadenosine + 2 Flavodoxin semi oxidized + 2 L-Methionine + Cyclic de-hypoxanthine futalosine  (cytosol)
   Genes: WP_041938835.1 or WP_050997010.1

5. 1,4-dihydroxy-6-naphthoate synthase
   Cyclic de-hypoxanthine futalosine => 1,4-Dihydroxy-2-naphthoate + D-Glyceraldehyde  (cytosol)
   Genes: WP_011607772.1

6. Hydroxymethylpyrimidine kinase (CTP)
   4-Amino-5-hydroxymethyl-2-methylpyrimidine + CTP => 4-Amino-2-methyl-5-phosphomethylpyrimidine + CDP + H+  (cytosol)
   Genes: WP_085949728.1

7. Hydroxymethylpyrimidine kinase (UTP)
   4-Amino-5-hydroxymethyl-2-methylpyrimidine + UTP => 4-Amino-2-methyl-5-phosphomethylpyrimidine + H+ + UDP  (cytosol)
   Genes: WP_085949728.1

8. Hydroxymethylpyrimidine kinase (GTP)
   4-Amino-5-hydroxymethyl-2-methylpyrimidine + GTP => 4-Amino-2-methyl-5-phosphomethylpyrimidine + GDP + H+  (cytosol)
   Genes: WP_085949728.1

9. 2C-methyl-D-erythritol 2,4 cyclodiphosphate dehydratase
   2-C-methyl-D-erythritol 2,4-cyclodiphosphate + H+ + Ferredoxin (reduced form 4:2) => 1-hydroxy-2-methyl-2-(E)-butenyl 4-diphosphate + H2O + Ferredoxin (oxidized form 4:2)  (cytosol)
   Genes: WP_009742347.1

10. 5,10-methylenetetrahydrofolate reductase (FADH2), EC 1.7.99.5
   FADH2 + H+ + 5,10-Methylenetetrahydrofolate => 5-Methyltetrahydrofolate + FAD  (cytosol)
   Genes: WP_041939378.1

11. Phosphopantothenate-cysteine ligase, EC 6.3.2.5
   D-4'-Phosphopantothenate + CTP + L-Cysteine => N-((R)-4-Phosphopantothenoyl)-L-cysteine + CDP + H+ + Phosphate  (cytosol)
   Genes: WP_041940887.1